Organism: Actinoplanes missouriensis 431. Proteins placed by automatic annotation (unreviewed entries).

Sub-pathway: 2-dehydro-3-deoxy-D-gluconate from pectin
Step 1 of 5: pectinesterase (EC 3.1.1.11). Genes: AMIS_10370 (I0GZS0), AMIS_18940 (I0H277)
  [(1->4)-alpha-D-galacturonosyl methyl ester](n) + n H2O = [(1->4)-alpha-D-galacturonosyl](n) + n methanol + n H(+) [RHEA:22380]

Pathway: pectin degradation (glycan metabolism) in Actinoplanes missouriensis 431.
